Organism: Marchantia polymorpha
Source: MapMan bin assignment (PLAZA 5.0)

Aldehyde decarbonylase component (2):
Mapoly0039s0086, Mapoly0019s0170

Aldehyde-generating component (3):
Mapoly0019s0173, Mapoly0019s0170, Mapoly0039s0086

Electron supply module (3):
Mapoly0013s0176, Mapoly0153s0010, Mapoly0153s0009

MapMan bin: Cell wall organisation > cutin and suberin > cuticular lipid formation > alkane-forming pathway > CER1-CER3 alkane-forming complex
Identifier: 21.9.1.7.1
Parent bin: Cell wall organisation > cutin and suberin > cuticular lipid formation > alkane-forming pathway
Child terms with annotated genes: Cell wall organisation > cutin and suberin > cuticular lipid formation > alkane-forming pathway > CER1-CER3 alkane-forming complex > aldehyde decarbonylase component CER1 (2); Cell wall organisation > cutin and suberin > cuticular lipid formation > alkane-forming pathway > CER1-CER3 alkane-forming complex > aldehyde-generating component CER3 (3); Cell wall organisation > cutin and suberin > cuticular lipid formation > alkane-forming pathway > CER1-CER3 alkane-forming complex > electron supply module (3)
